Pathway: Other types of O-glycan biosynthesis - Aptenodytes forsteri (emperor penguin)
KEGG pathway afor00514
Organism: Aptenodytes forsteri (emperor penguin) (Eukaryotes > Animals > Birds > other Neoaves)
Projected from a reference pathway through KEGG orthologs, so not all of it need apply to this organism.
Only part of this genome's gene assignments is listed here.
Class: Metabolism > Glycan biosynthesis and metabolism

O-linked glycosylation is the attachment of monosaccharides to the hydroxyl groups of amino acids, mostly serine and threonine, and is found in eukaryotes, archaea and bacteria. O-glycans exhibit diverse types of modifications where the innermost monosaccharide is N-acetylgalactosamine (map00512), mannose in mammals (map00515), and others (this map) including N-acetylglucosamine, fucose, glucose, galactose, mannose in yeast and arabinose in plants.

## Reactions
  UDP-alpha-D-galactose + Procollagen 5-hydroxy-L-lysine <=> UDP + 5-(D-Galactosyloxy)-L-lysine-procollagen (R03380, EC 2.4.1.50). Catalysed by collagen beta-1,O-galactosyltransferase: COLGALT2 (103896121).
  UDP-N-acetyl-D-galactosamine + [Protein]-L-serine <=> UDP + Tn antigen (R05907, EC 2.4.1.41). Catalysed by polypeptide N-acetylgalactosaminyltransferase: GALNTL6 (103893304), GALNT7 (103893305), GALNT13 (103893864), GALNT5 (103893887), GALNT9 (103894866), GALNT3 (103895333), GALNT17 (103896535), GALNT16 (103898907), GALNT1 (103899685), GALNT12 (103900084), GALNT2 (103900973), 103903202, GALNT14 (103904194), GALNT10 (103904551), GALNT11 (103905986), GALNT6 (103906272), GALNT8 (103906594), GALNT15 (103906636), GALNT18 (103906775).
  UDP-D-galactose + Tn antigen <=> UDP + Thomsen-Friedenreich antigen (R05908, EC 2.4.1.122). Catalysed by glycoprotein-N-acetylgalactosamine 3-beta-galactosyltransferase: 103903019, C1GALT1 (103904830); C1GALT1-specific chaperone 1: C1GALT1C1 (103895641).
  Dolichyl phosphate D-mannose + [Protein]-L-serine <=> Dolichyl phosphate + G13027 (R07620, EC 2.4.1.109). Catalysed by dolichyl-phosphate-mannose-protein mannosyltransferase: POMT2 (103900133), POMT1 (103905316).
  UDP-D-xylose + G13051 <=> UDP + G03532 (R09290, EC 2.4.2.42). Catalysed by UDP-D-xylose:beta-D-glucoside alpha-1,3-D-xylosyltransferase: GXYLT2 (103902333), GXYLT1 (103904729).
  GDP-L-fucose + [Protein]-L-serine <=> GDP + G13052 (R09295, EC 2.4.1.221). Catalysed by peptide-O-fucosyltransferase: POFUT1 (103899155), POFUT2 (103902139).
  UDP-N-acetyl-D-glucosamine + G13052 <=> UDP + G13053 (R09296, EC 2.4.1.222). Catalysed by fringe: RFNG (103899066), LFNG (103904993), MFNG (103907847).
  CMP-N-acetylneuraminate + G13054 <=> CMP + G05914 (R09297, EC 2.4.3.6). Catalysed by N-acetyllactosaminide alpha-2,3-sialyltransferase (sialyltransferase 6): ST3GAL3 (103905571).
  CMP-N-acetylneuraminate + G13054 <=> CMP + G10982 (R09298, EC 2.4.3.1). Catalysed by beta-galactoside alpha-2,6-sialyltransferase (sialyltransferase 1): ST6GAL1 (103894027); beta-galactoside alpha-2,6-sialyltransferase (sialyltransferase 2): ST6GAL2 (103896278).
  UDP-D-galactose + G13053 <=> UDP + G13054 (R09299, EC 2.4.1.-). Catalysed by beta-1,4-galactosyltransferase 1: B4GALT1 (103903797); beta-1,4-galactosyltransferase 2: B4GALT2 (103905694); beta-1,4-galactosyltransferase 3: B4GALT3 (103894970).
  UDP-N-acetyl-D-glucosamine + [Protein]-L-serine <=> UDP + G12573 (R09304, EC 2.4.1.255). Catalysed by protein O-GlcNAc transferase: OGT (103905847); EGF domain-specific O-GlcNAc transferase: EOGT (103903219).
  UDP-D-glucose + [Protein]-L-serine <=> UDP + G13051 (R09315, EC 2.4.1.376). Catalysed by EGF-domain serine glucosyl/xylosyltransferase: POGLUT1 (103895007).
  UDP-D-glucose + G13052 <=> UDP + G10981 (R09316, EC 2.4.1.-). Catalysed by UDP-glucose:O-linked fucose beta-1,3-glucosyltransferase: B3GLCT (103908001).
  UDP-D-xylose + G03532 <=> UDP + G10913 (R12637, EC 2.4.2.62). Catalysed by xylosyl alpha-1,3-xylosyltransferase: XXYLT1 (103901513).

## Other genes on the map
  POFUT3 (103895137): peptide-O-fucosyltransferase [K09669; EC 2.4.1.221]
  POFUT4 (103897598): peptide-O-fucosyltransferase [K11257; EC 2.4.1.221]
